EMBL GEMs Lactobacillus hayakitensis DSM 18933 JCM 14209: Threonine and Lysine Metabolism
Organism: Lactobacillus hayakitensis DSM 18933 JCM 14209
8 reactions and 6 genes.
The model file names no subsystems; reactions are grouped by the subsystem or pathway that their identifiers have in BiGG, VMH, KEGG or MetaCyc, so a group may be only a fragment of its pathway.

1. Aspartate kinase, EC 2.7.2.4
   L-Aspartate + ATP ⇌ 4-Phospho-L-aspartate + ADP  (cytosol)
   Genes: WP_025022183.1

2. Dihydrodipicolinate synthase
   L-Aspartate 4-semialdehyde + Pyruvate → 2,3-Dihydrodipicolinate + H+ + 2 H2O  (cytosol)
   Genes: WP_025021689.1

3. Dihydrodipicolinate reductase (NADPH), EC 1.3.1.26
   2,3-Dihydrodipicolinate + H+ + NADPH → NADP+ + 2,3,4,5-Tetrahydrodipicolinate  (cytosol)
   Genes: WP_025022054.1

4. Tetrahydrodipicolinate succinylase, EC 2.3.1.117
   H2O + Succinyl-CoA + 2,3,4,5-Tetrahydrodipicolinate → CoA + N-Succinyl-2-L-amino-6-oxoheptanedioate  (cytosol)

5. Succinyldiaminopimelate transaminase, EC 2.6.1.17
   2-Oxoglutarate + N-Succinyl-LL-2,6-diaminoheptanedioate ⇌ L-Glutamate + N-Succinyl-2-L-amino-6-oxoheptanedioate  (cytosol)

6. Succinyl-diaminopimelate desuccinylase, EC 3.5.1.18
   H2O + N-Succinyl-LL-2,6-diaminoheptanedioate → LL-2,6-Diaminoheptanedioate + Succinate  (cytosol)
   Genes: WP_025022862.1

7. Diaminopimelate epimerase, EC 5.1.1.7
   LL-2,6-Diaminoheptanedioate ⇌ Meso-2,6-Diaminoheptanedioate  (cytosol)
   Genes: WP_025021657.1

8. Diaminopimelate decarboxylase, EC 4.1.1.20
   Meso-2,6-Diaminoheptanedioate + H+ → CO2 + L-Lysine  (cytosol)
   Genes: WP_025021918.1